Fatty acid beta-oxidation in Allobacillus salarius

Class: Lipid metabolism. Proteins placed by automatic annotation (unreviewed entries).

Member: 3-hydroxyacyl-CoA dehydrogenase (EC 1.1.1.35). Genes: FPQ13_03230 (A0A556PQP9)
  a (3S)-3-hydroxyacyl-CoA + NAD(+) = a 3-oxoacyl-CoA + NADH + H(+) [RHEA:22432]
